UDP-alpha-D-xylose biosynthesis in Camellia oleifera

Class: Nucleotide-sugar biosynthesis. Proteins placed by automatic annotation (unreviewed entries).

Sub-pathway: UDP-alpha-D-xylose from UDP-alpha-D-glucuronate
Step 1 of 1: UDP-glucuronate decarboxylase (EC 4.1.1.35). Genes: F8V2Y4
  UDP-alpha-D-glucuronate + H(+) = UDP-alpha-D-xylose + CO2 [RHEA:23916]
